# Cyanoamino acid metabolism - Variovorax sp. PMC12
KEGG pathway vam00460
Organism: Variovorax sp. PMC12 (Prokaryotes > Bacteria > Betaproteobacteria > Variovorax)
Derived from the reference map by orthology, which does not show that the pathway is active here.
Class: Metabolism > Metabolism of other amino acids

## Reactions
- Formamide => Ammonia. Formamide + H2O <=> Formate + Ammonia (R00524, EC 3.5.1.49). Catalysed by formamidase: C4F17_07870, amiF (C4F17_17425).
- alpha-Aminopropiononitrile => Alanine. alpha-Aminopropiononitrile + 2 H2O <=> Alanine + Ammonia (R03542, EC 3.5.5.1). Catalysed by nitrilase: C4F17_06945, C4F17_15915.
- gamma-Amino-gamma-cyanobutanoate => Glutamate. gamma-Amino-gamma-cyanobutanoate + 2 H2O <=> Glutamate + Ammonia (R01887, EC 3.5.5.1). Catalysed by nitrilase: C4F17_06945, C4F17_15915.
- L-Asparagine => L-Aspartate. L-Asparagine + H2O <=> L-Aspartate + Ammonia (R00485, EC 3.5.1.1). Catalysed by L-asparaginase: C4F17_06430; L-asparaginase / beta-aspartyl-peptidase: C4F17_04025.
- 3-Cyano-L-alanine => gamma-Glutamyl-beta-cyanoalanine. 3-Cyano-L-alanine + L-Glutamate <=> gamma-Glutamyl-beta-cyanoalanine + H2O (R03970, EC 2.3.2.2). Catalysed by gamma-glutamyltranspeptidase / glutathione hydrolase: ggt (C4F17_00325), C4F17_12710, ggt (C4F17_26615), ggt (C4F17_28795).
- 3-Aminopropiononitrile => gamma-Glutamyl-beta-aminopropiononitrile. 3-Aminopropiononitrile + L-Glutamate <=> gamma-Glutamyl-beta-aminopropiononitrile + H2O (R03971, EC 2.3.2.2). Catalysed by gamma-glutamyltranspeptidase / glutathione hydrolase: ggt, C4F17_12710.
- Dhurrin => (S)-4-Hydroxymandelonitrile. Dhurrin + H2O <=> (S)-4-Hydroxymandelonitrile + beta-D-Glucose (R10035, EC 3.2.1.21). Catalysed by beta-glucosidase: C4F17_07840.
- Glycine <=> L-Serine. 5,10-Methylenetetrahydrofolate + Glycine + H2O <=> Tetrahydrofolate + L-Serine (R00945, EC 2.1.2.1). Catalysed by glycine hydroxymethyltransferase: glyA (C4F17_07645), C4F17_14535.
- Prunasin => Mandelonitrile. Prunasin + H2O <=> Mandelonitrile + D-Glucose (R02558, EC 3.2.1.21). Catalysed by beta-glucosidase: C4F17_07840.
- Amygdalin => Prunasin. Prunasin + D-Glucose <=> Amygdalin + H2O (R02985, EC 3.2.1.21). Catalysed by beta-glucosidase: C4F17_07840.
- Lotaustralin => (2R)-2-Hydroxy-2-methylbutanenitrile. Lotaustralin + H2O <=> (2R)-2-Hydroxy-2-methylbutanenitrile + beta-D-Glucose (R10039, EC 3.2.1.21). Catalysed by beta-glucosidase: C4F17_07840.
- Linamarin => Acetone cyanohydrin. Linamarin + H2O <=> Acetone cyanohydrin + beta-D-Glucose (R10040, EC 3.2.1.21). Catalysed by beta-glucosidase: C4F17_07840.
